# Virion - Ebolavirus, Lyssavirus and Morbillivirus - Vulpes vulpes (red fox)
KEGG pathway vvp03265
Organism: Vulpes vulpes (red fox) (Eukaryotes > Animals > Mammals > Carnivora)
Projected from a reference pathway through KEGG orthologs, so not all of it need apply to this organism.
Class: Genetic Information Processing > Information processing in viruses

Genes:
* NGFR (112918130): tumor necrosis factor receptor superfamily member 16 [K02583]
* CD46 (112907132): membrane cofactor protein isoform X1 [K04007]
* 112912720: membrane cofactor protein-like [K04007]
* CHRNA1 (112916389): acetylcholine receptor subunit alpha [K04803]
* NCAM2 (112917669): neural cell adhesion molecule 2 isoform X1 [K06491]
* NCAM1 (112925991): neural cell adhesion molecule 1 isoform X1 [K06491]
* SLAMF1 (112910136): signaling lymphocytic activation molecule [K06536]
* 112909736: CD209 antigen-like protein 2 isoform X1 [K06563]
* NECTIN4 (112910059): poliovirus receptor-related 4 [K06593]
* 112924815: asialoglycoprotein receptor 1-like [K10063]
* NPC1 (112925721): Niemann-Pick C1 protein [K12385]
* FCGR2B (112914296): low affinity immunoglobulin gamma Fc region receptor II-b isoform X1 [K12560]
